EMBL GEMs Streptomyces griseochromogenes ATCC 14511: Oxidative Phosphorylation
Organism: Streptomyces griseochromogenes ATCC 14511
26 reactions and 37 genes.
The model file names no subsystems; reactions are grouped by the subsystem or pathway that their identifiers have in BiGG, VMH, KEGG or MetaCyc, so a group may be only a fragment of its pathway.

- Formate [cytosol] + 3 H+ [cytosol] + Ubiquinone-8 [cytosol] => CO2 [cytosol] + Ubiquinol-8 [cytosol] + 2 H+ [extracellular space]. Formate dehydrogenase (quinone-8: 2 protons) (EC 1.2.2.1), encoded by WP_067312843.1.
- Glycerol 3-phosphate + Ubiquinone-8 => Dihydroxyacetone phosphate + Ubiquinol-8 in the cytosol. Glycerol-3-phosphate dehydrogenase (ubiquinone-8), encoded by WP_067312747.1.
- 2-Demethylmenaquinone 8 + Glycerol 3-phosphate => 2-Demethylmenaquinol 8 + Dihydroxyacetone phosphate in the cytosol. Glycerol-3-phosphate dehydrogenase (demethylmenaquinone-8) (EC 1.1.99.5), encoded by WP_067312747.1.
- Ubiquinone-8 [cytosol] + D-Glucose [periplasm] + H2O [periplasm] => Ubiquinol-8 [cytosol] + D-Gluconate [periplasm] + H+ [periplasm]. Glucose dehydrogenase (ubiquinone-8 as acceptor) (periplasm), encoded by WP_067303703.1 or WP_079146513.1 or WP_099053027.1.
- 2 H+ [cytosol] + H2 [cytosol] + Ubiquinone-8 [cytosol] => Ubiquinol-8 [cytosol] + 2 H+ [extracellular space]. Hydrogenase (ubiquinone-8: 2 protons), encoded by WP_067308991.1 and WP_067308993.1.
- 2 H+ [cytosol] + H2 [cytosol] + Ubiquinone-8 [cytosol] => Ubiquinol-8 [cytosol] + 2 H+ [periplasm]. Hydrogenase (ubiquinone-8: 2 protons) (periplasm), encoded by WP_067308991.1 and WP_067308993.1.
- 2-Demethylmenaquinone 8 [cytosol] + 2 H+ [cytosol] + H2 [cytosol] => 2-Demethylmenaquinol 8 [cytosol] + 2 H+ [extracellular space]. Hydrogenase (Demethylmenaquinone-8: 2 protons) (EC 1.18.99.1), encoded by WP_067308991.1 and WP_067308993.1.
- 2-Demethylmenaquinone 8 [cytosol] + 2 H+ [cytosol] + H2 [cytosol] => 2-Demethylmenaquinol 8 [cytosol] + 2 H+ [periplasm]. Hydrogenase (Demethylmenaquinone-8: 2 protons) (periplasm) (EC 1.18.99.1), encoded by WP_067308991.1 and WP_067308993.1.
- D-Lactate + Ubiquinone-8 => Pyruvate + Ubiquinol-8 in the cytosol. D-lactate dehydrogenase, no gene assigned.
- H2O + Pyruvate + Ubiquinone-8 => Acetate + CO2 + Ubiquinol-8 in the cytosol. Pyruvate oxidase, encoded by WP_067302926.1.
- L-Lactate + Ubiquinone-8 => Pyruvate + Ubiquinol-8 in the cytosol. L-Lactate dehydrogenase (ubiquinone) (EC 1.1.2.3), encoded by WP_067305209.1 or (WP_067305069.1 and WP_067305072.1 and WP_067305074.1).
- H+ + NADPH + Ubiquinone-8 => NADP+ + Ubiquinol-8 in the cytosol. NADPH Quinone Reductase (Ubiquinone-8), encoded by WP_067305783.1 or WP_067306138.1 or WP_067306856.1.
- 2-Demethylmenaquinone 8 + H+ + NADPH => 2-Demethylmenaquinol 8 + NADP+ in the cytosol. NADPH Quinone Reductase (2-Demethylmenaquinone-8), encoded by WP_067306856.1.
- NAD+ + NADPH => NADH + NADP+ in the cytosol. NAD transhydrogenase (EC 1.6.1.3), encoded by WP_067305428.1.
- 2 H+ [cytosol] + Nitrate [cytosol] + Ubiquinol-8 [cytosol] => H2O [cytosol] + Nitrite [cytosol] + Ubiquinone-8 [cytosol] + 2 H+ [extracellular space]. Nitrate reductase (Ubiquinol-8), encoded by WP_067303624.1 and WP_067303627.1 and WP_067303630.1 and WP_067317254.1.
- 5 H+ + 3 NADH + Nitrite => 2 H2O + 3 NAD+ + Ammonium in the cytosol. Nitrite Reductase (NADH) (EC 1.7.1.4), encoded by WP_067302727.1 and WP_067314197.1 and WP_067314199.1.
- H+ + NADPH + Ubiquinone => NADP+ + Ubiquinol in the cytosol. QRr, encoded by WP_067299223.1.
- H+ + NADPH + Oxidized thioredoxin => NADP+ + Reduced thioredoxin in the cytosol. Thioredoxin reductase (NADPH) (EC 1.8.1.9), encoded by WP_067299716.1 or WP_067304762.1 or WP_067309186.1 or WP_067309362.1 or WP_067316692.1.
- 2 H+ [cytosol] + 2 Ferricytochrome c [cytosol] + Ubiquinol [cytosol] => 2 H+ [extracellular space] + 2 Ferrocytochrome c C42H53FeN8O6S2 [cytosol] + Ubiquinone [cytosol]. CYO1a, encoded by WP_067313643.1 and WP_067313645.1 and WP_067313647.1.
- 0.5 O2 + 2 Ferrocytochrome c C42H53FeN8O6S2 => H2O + 2 Ferricytochrome c in the cytosol. CYO1b, encoded by WP_066992847.1 and WP_067313250.1 and WP_067313653.1 and WP_067313655.1.
- Glycerol 3-phosphate + Menaquinone 8 => Dihydroxyacetone phosphate + Menaquinol 8 in the cytosol. Glycerol-3-phosphate dehydrogenase (menaquinone-8), encoded by WP_067312747.1.
- 2 H+ [cytosol] + Menaquinol 8 [cytosol] + Nitrate [cytosol] => H2O [cytosol] + Menaquinone 8 [cytosol] + Nitrite [cytosol] + 2 H+ [extracellular space]. Nitrate reductase (Menaquinol-8), encoded by WP_067303624.1 and WP_067303627.1 and WP_067303630.1 and WP_067317254.1.
- 2 H+ [cytosol] + H2 [cytosol] + Menaquinone 8 [cytosol] => Menaquinol 8 [cytosol] + 2 H+ [periplasm]. Hydrogenase (menaquinone8: 2 protons) (periplasm), encoded by WP_067308991.1 and WP_067308993.1.
- L-Lactate + Menaquinone 8 => Menaquinol 8 + Pyruvate in the cytosol. L-Lactate dehydrogenase (menaquinone) (EC 1.1.2.3), encoded by WP_067305209.1 or (WP_067305069.1 and WP_067305072.1 and WP_067305074.1).
- H+ + Menaquinone 8 + NADH => Menaquinol 8 + NAD+ in the cytosol. NADH dehydrogenase (menaquinone-8 & 0 protons), encoded by WP_067301299.1.
- H+ + Menaquinone 8 + NADPH => Menaquinol 8 + NADP+ in the cytosol. NADPH Quinone Reductase (Menaquinone-8), encoded by WP_067301299.1 or WP_067306856.1.

Genes: WP_067313643.1, WP_067313645.1, WP_067313647.1, WP_066992847.1, WP_067313250.1, WP_067313653.1, WP_067313655.1, WP_067312843.1, WP_067312747.1, WP_067303703.1, WP_079146513.1, WP_099053027.1, WP_067308991.1, WP_067308993.1, WP_067305209.1, WP_067305069.1, WP_067305072.1, WP_067305074.1, WP_067301299.1, WP_067305783.1, WP_067306138.1, WP_067306856.1, WP_067305428.1, WP_067303624.1, WP_067303627.1, WP_067303630.1, WP_067317254.1, WP_067302727.1, WP_067314197.1, WP_067314199.1, WP_067302926.1, WP_067299223.1, WP_067299716.1, WP_067304762.1, WP_067309186.1, WP_067309362.1, WP_067316692.1